Clusters of the STRING functional association network
Organism: Trichodesmium erythraeum

Cell division, and Penicillin binding: Tery_0021 (FHA modulated glycosyl transferase/transpeptidase); murG (Undecaprenyl-PP-MurNAc-pentapeptide-UDPGlcNAc GlcNAc transferase); Tery_0237 (Peptidase M23B); Tery_0444 (KEGG: ava:Ava_0926 penicillin-binding protein 1A); murF (UDP-N-acetylmuramoyl-tripeptide--D-alanyl-D- alanine ligase); glmU (UDP-N-acetylglucosamine pyrophosphorylase / glucosamine-1-phosphate N-); prs (Ribose-phosphate pyrophosphokinase); Tery_1150 (TIGRFAM: cell shape determining protein, MreB/Mrl family); Tery_1151 (TIGRFAM: rod shape-determining protein MreC); Tery_1187 (KEGG: syn:sll0446 hypothetical protein); Tery_1188 (KEGG: syn:sll0446 hypothetical protein); Tery_1189 (KEGG: syn:sll0445 hypothetical protein); Tery_1573 (KEGG: tel:tlr1166 hypothetical protein); Tery_1583 (Alanine racemase); Tery_1840 (Peptidoglycan glycosyltransferase); Tery_2090 (Peptidoglycan glycosyltransferase); Tery_2189 (PFAM: protein of unknown function YGGT); Tery_2267 (PFAM: UDP-glucose/GDP-mannose dehydrogenase); Tery_2401 (PFAM: UDP-N-acetylglucosamine 2-epimerase); murJ (Integral membrane protein MviN); Tery_3016 (Peptidoglycan glycosyltransferase); Tery_3174 (TIGRFAM: alanine dehydrogenase); murA (UDP-N-acetylglucosamine 1-carboxyvinyltransferase); rodA (Cell cycle protein); Tery_3353 (PFAM: protein of unknown function DUF152); ftsZ (Cell division protein FtsZ); murB (UDP-N-acetylmuramate dehydrogenase); murC (UDP-N-acetylmuramate--L-alanine ligase); murE (UDP-N-acetylmuramoylalanyl-D-glutamate--2, 6-diaminopimelate ligase); ddl (D-alanine--D-alanine ligase); Tery_4415 (KEGG: syn:sll0446 hypothetical protein); Tery_4440 (KEGG: syn:sll0446 hypothetical protein); murD (UDP-N-acetylmuramoylalanine--D-glutamate ligase); mraY (Phospho-N-acetylmuramoyl-pentapeptide- transferase); Tery_4903 (Protein of unknown function UPF0001); sepF (Protein of unknown function DUF552); Tery_4942 (PFAM: cell cycle protein)
Regulation of cell shape, and Penicillin binding: Tery_0021 (FHA modulated glycosyl transferase/transpeptidase); murG (Undecaprenyl-PP-MurNAc-pentapeptide-UDPGlcNAc GlcNAc transferase); Tery_0237 (Peptidase M23B); Tery_0444 (KEGG: ava:Ava_0926 penicillin-binding protein 1A); murF (UDP-N-acetylmuramoyl-tripeptide--D-alanyl-D- alanine ligase); glmU (UDP-N-acetylglucosamine pyrophosphorylase / glucosamine-1-phosphate N-); prs (Ribose-phosphate pyrophosphokinase); Tery_1150 (TIGRFAM: cell shape determining protein, MreB/Mrl family); Tery_1151 (TIGRFAM: rod shape-determining protein MreC); Tery_1573 (KEGG: tel:tlr1166 hypothetical protein); Tery_1583 (Alanine racemase); Tery_1840 (Peptidoglycan glycosyltransferase); Tery_2090 (Peptidoglycan glycosyltransferase); Tery_2267 (PFAM: UDP-glucose/GDP-mannose dehydrogenase); Tery_2401 (PFAM: UDP-N-acetylglucosamine 2-epimerase); murJ (Integral membrane protein MviN); Tery_3016 (Peptidoglycan glycosyltransferase); Tery_3174 (TIGRFAM: alanine dehydrogenase); murA (UDP-N-acetylglucosamine 1-carboxyvinyltransferase); rodA (Cell cycle protein); murB (UDP-N-acetylmuramate dehydrogenase); murC (UDP-N-acetylmuramate--L-alanine ligase); murE (UDP-N-acetylmuramoylalanyl-D-glutamate--2, 6-diaminopimelate ligase); ddl (D-alanine--D-alanine ligase); murD (UDP-N-acetylmuramoylalanine--D-glutamate ligase); mraY (Phospho-N-acetylmuramoyl-pentapeptide- transferase); Tery_4942 (PFAM: cell cycle protein)
Regulation of cell shape, and Penicillin binding: Tery_0021 (FHA modulated glycosyl transferase/transpeptidase); murG (Undecaprenyl-PP-MurNAc-pentapeptide-UDPGlcNAc GlcNAc transferase); Tery_0237 (Peptidase M23B); Tery_0444 (KEGG: ava:Ava_0926 penicillin-binding protein 1A); murF (UDP-N-acetylmuramoyl-tripeptide--D-alanyl-D- alanine ligase); Tery_1150 (TIGRFAM: cell shape determining protein, MreB/Mrl family); Tery_1151 (TIGRFAM: rod shape-determining protein MreC); Tery_1573 (KEGG: tel:tlr1166 hypothetical protein); Tery_1583 (Alanine racemase); Tery_1840 (Peptidoglycan glycosyltransferase); Tery_2090 (Peptidoglycan glycosyltransferase); murJ (Integral membrane protein MviN); Tery_3016 (Peptidoglycan glycosyltransferase); Tery_3174 (TIGRFAM: alanine dehydrogenase); rodA (Cell cycle protein); murB (UDP-N-acetylmuramate dehydrogenase); murC (UDP-N-acetylmuramate--L-alanine ligase); murE (UDP-N-acetylmuramoylalanyl-D-glutamate--2, 6-diaminopimelate ligase); ddl (D-alanine--D-alanine ligase); murD (UDP-N-acetylmuramoylalanine--D-glutamate ligase); mraY (Phospho-N-acetylmuramoyl-pentapeptide- transferase); Tery_4942 (PFAM: cell cycle protein)
Cell shape, and Penicillin-binding Protein dimerisation domain: murG (Undecaprenyl-PP-MurNAc-pentapeptide-UDPGlcNAc GlcNAc transferase); murF (UDP-N-acetylmuramoyl-tripeptide--D-alanyl-D- alanine ligase); Tery_1150 (TIGRFAM: cell shape determining protein, MreB/Mrl family); Tery_1151 (TIGRFAM: rod shape-determining protein MreC); Tery_1840 (Peptidoglycan glycosyltransferase); Tery_2090 (Peptidoglycan glycosyltransferase); murJ (Integral membrane protein MviN); Tery_3016 (Peptidoglycan glycosyltransferase); rodA (Cell cycle protein); murB (UDP-N-acetylmuramate dehydrogenase); murC (UDP-N-acetylmuramate--L-alanine ligase); murE (UDP-N-acetylmuramoylalanyl-D-glutamate--2, 6-diaminopimelate ligase); ddl (D-alanine--D-alanine ligase); murD (UDP-N-acetylmuramoylalanine--D-glutamate ligase); mraY (Phospho-N-acetylmuramoyl-pentapeptide- transferase); Tery_4942 (PFAM: cell cycle protein)
Mur ligase, C-terminal, and Glycosyl transferase family 4: murG (Undecaprenyl-PP-MurNAc-pentapeptide-UDPGlcNAc GlcNAc transferase); murF (UDP-N-acetylmuramoyl-tripeptide--D-alanyl-D- alanine ligase); murE (UDP-N-acetylmuramoylalanyl-D-glutamate--2, 6-diaminopimelate ligase); murD (UDP-N-acetylmuramoylalanine--D-glutamate ligase); mraY (Phospho-N-acetylmuramoyl-pentapeptide- transferase)
Penicillin-binding Protein dimerisation domain, and Cell cycle protein: Tery_1150 (TIGRFAM: cell shape determining protein, MreB/Mrl family); Tery_1151 (TIGRFAM: rod shape-determining protein MreC); Tery_1840 (Peptidoglycan glycosyltransferase); Tery_2090 (Peptidoglycan glycosyltransferase); Tery_3016 (Peptidoglycan glycosyltransferase); rodA (Cell cycle protein); Tery_4942 (PFAM: cell cycle protein)
Amino sugar biosynthetic process, and Diphosphotransferase activity: glmU (UDP-N-acetylglucosamine pyrophosphorylase / glucosamine-1-phosphate N-); prs (Ribose-phosphate pyrophosphokinase); Tery_2267 (PFAM: UDP-glucose/GDP-mannose dehydrogenase); Tery_2401 (PFAM: UDP-N-acetylglucosamine 2-epimerase); murA (UDP-N-acetylglucosamine 1-carboxyvinyltransferase)
Reproduction: Tery_1187 (KEGG: syn:sll0446 hypothetical protein); Tery_1188 (KEGG: syn:sll0446 hypothetical protein); Tery_1189 (KEGG: syn:sll0445 hypothetical protein); ftsZ (Cell division protein FtsZ); Tery_4415 (KEGG: syn:sll0446 hypothetical protein); Tery_4440 (KEGG: syn:sll0446 hypothetical protein); sepF (Protein of unknown function DUF552)
Peptidase M23: Tery_0255 (Peptidase M23B); Tery_1170 (PFAM: peptidase M23B); Tery_3254 (PFAM: peptidase M23B); Tery_3351 (PFAM: peptidase M23B); Tery_4572 (PFAM: peptidase M23B peptidase-like)
Mixed, incl. Tail specific protease, and OmpA-like domain: Tery_0311 (PFAM: OmpA/MotB); Tery_1138 (C-terminal processing peptidase-2. Serine peptidase. MEROPS family S41); Tery_2092 (PFAM: Lytic transglycosylase, catalytic Tetratricopeptide TPR_2); Tery_2349 (TPR repeat); Tery_2406 (C-terminal processing peptidase-2. Serine peptidase. MEROPS family S41); rlpA (Rare lipoprotein A); Tery_3529 (PFAM: TPR repeat protein of unknown function DUF323 Tetratricopeptide ); Tery_3734 (PFAM: OmpA/MotB); Tery_3869 (PFAM: WD-40 repeat peptidase C14, caspase catalytic subunit p20); Tery_4518 (C-terminal processing peptidase-2. Serine peptidase. MEROPS family S41)
OmpA-like domain, and Tetratricopeptide repeat: Tery_0311 (PFAM: OmpA/MotB); Tery_2092 (PFAM: Lytic transglycosylase, catalytic Tetratricopeptide TPR_2); rlpA (Rare lipoprotein A); Tery_3734 (PFAM: OmpA/MotB); Tery_3869 (PFAM: WD-40 repeat peptidase C14, caspase catalytic subunit p20)
Tail specific protease, and Tetratricopeptide repeat 1: Tery_1138 (C-terminal processing peptidase-2. Serine peptidase. MEROPS family S41); Tery_2349 (TPR repeat); Tery_2406 (C-terminal processing peptidase-2. Serine peptidase. MEROPS family S41); Tery_3529 (PFAM: TPR repeat protein of unknown function DUF323 Tetratricopeptide ); Tery_4518 (C-terminal processing peptidase-2. Serine peptidase. MEROPS family S41)
Mixed, incl. Peptidoglycan muralytic activity, and LytR_cpsA_psr family: Tery_0339 (N-acetylmuramoyl-L-alanine amidase); Tery_0637 (PFAM: Rhomboid-like protein); Tery_0642 (TIGRFAM: SpoIID/LytB domain); Tery_1227 (PFAM: protein of unknown function DUF901); Tery_1276 (PFAM: Orn/Lys/Arg decarboxylase, major region Orn/Lys/Arg decarboxylas); Tery_1438 (Aluminium resistance); Tery_1755 (PFAM: polysaccharide pyruvyl transferase); Tery_1857 (TIGRFAM: cell envelope-related function transcriptional attenuator, Ly); Tery_2163 (Conserved hypothetical protein); mrnC (Ribonuclease III); Tery_2604 (TIGRFAM: cell envelope-related function transcriptional attenuator, Ly); Tery_2661 (PFAM: glycosyl transferase, family 4); Tery_3422 (N-acetylmannosaminyltransferase); Tery_4034 (PFAM: cell wall hydrolase/autolysin); Tery_4198 (PFAM: RNA-binding S4); Tery_4375 (TIGRFAM: hydrolase, HAD-superfamily, subfamily IIIA HAD superfamily (s); mltG (Aminodeoxychorismate lyase)
Mixed, incl. LytR_cpsA_psr family, and Stage II sporulation protein: Tery_0642 (TIGRFAM: SpoIID/LytB domain); Tery_1227 (PFAM: protein of unknown function DUF901); Tery_1276 (PFAM: Orn/Lys/Arg decarboxylase, major region Orn/Lys/Arg decarboxylas); Tery_1438 (Aluminium resistance); Tery_1755 (PFAM: polysaccharide pyruvyl transferase); Tery_1857 (TIGRFAM: cell envelope-related function transcriptional attenuator, Ly); Tery_2163 (Conserved hypothetical protein); mrnC (Ribonuclease III); Tery_2604 (TIGRFAM: cell envelope-related function transcriptional attenuator, Ly); Tery_2661 (PFAM: glycosyl transferase, family 4); Tery_3422 (N-acetylmannosaminyltransferase); Tery_4198 (PFAM: RNA-binding S4)
Mixed, incl. LytR_cpsA_psr family, and Glycosyl transferase family 4: Tery_1755 (PFAM: polysaccharide pyruvyl transferase); Tery_1857 (TIGRFAM: cell envelope-related function transcriptional attenuator, Ly); Tery_2163 (Conserved hypothetical protein); Tery_2604 (TIGRFAM: cell envelope-related function transcriptional attenuator, Ly); Tery_2661 (PFAM: glycosyl transferase, family 4); Tery_3422 (N-acetylmannosaminyltransferase)
Mixed, incl. Orn/Lys/Arg decarboxylase, major domain, and Ribonuclease III family: Tery_1227 (PFAM: protein of unknown function DUF901); Tery_1276 (PFAM: Orn/Lys/Arg decarboxylase, major region Orn/Lys/Arg decarboxylas); Tery_1438 (Aluminium resistance); mrnC (Ribonuclease III); Tery_4198 (PFAM: RNA-binding S4)
Ami_3, and Lytic transglycosylase activity: Tery_0339 (N-acetylmuramoyl-L-alanine amidase); Tery_0637 (PFAM: Rhomboid-like protein); Tery_4034 (PFAM: cell wall hydrolase/autolysin); Tery_4375 (TIGRFAM: hydrolase, HAD-superfamily, subfamily IIIA HAD superfamily (s); mltG (Aminodeoxychorismate lyase)
Mixed, incl. Regulation of cell cycle, and Peptidase S49: Tery_0918 (TIGRFAM: SpoIID/LytB domain); Tery_0938 (PFAM: protein of unknown function UPF0182); Tery_0970 (PFAM: phosphoglucomutase/phosphomannomutase C terminal phosphoglucomut); dacA (Protein of unknown function DUF147); Tery_2493 (Chorismate mutase); Tery_2494 (Signal peptide peptidase A. Serine peptidase. MEROPS family S49); Tery_2666 (KEGG: ana:alr2784 hypothetical protein); minC (Septum site-determining protein MinC); Tery_3383 (TIGRFAM: septum site-determining protein MinD); minE (Cell division topological specificity factor MinE)
Regulation of cell cycle, and Peptidase S49: Tery_2493 (Chorismate mutase); Tery_2494 (Signal peptide peptidase A. Serine peptidase. MEROPS family S49); minC (Septum site-determining protein MinC); Tery_3383 (TIGRFAM: septum site-determining protein MinD); minE (Cell division topological specificity factor MinE)
Mixed, incl. Lipopolysaccharide biosynthesis, and Acriflavin resistance protein: rnhB (RNase HII); Tery_0538 (PFAM: permease YjgP/YjgQ); Tery_0610 (PFAM: glycosyl transferase, family 9); Tery_0838 (PFAM: S-layer-like region Carbohydrate-selective porin OprB); Tery_0864 (Hypothetical protein); Tery_0880 (TIGRFAM: transporter, hydrophobe/amphiphile efflux-1 (HAE1) family); Tery_1234 (PFAM: S-layer-like region Carbohydrate-selective porin OprB); Tery_1252 (TIGRFAM: Na+/Ca+ antiporter, CaCA family); Tery_1441 (TIGRFAM: efflux transporter, RND family, MFP subunit); Tery_1560 (TIGRFAM: TonB family protein); Tery_1593 (TIGRFAM: efflux transporter, RND family, MFP subunit); Tery_1594 (PFAM: acriflavin resistance protein); Tery_1789 (KEGG: cyb:CYB_0591 hypothetical protein); Tery_1790 (PFAM: regulatory protein, TetR); Tery_1868 (PFAM: MotA/TolQ/ExbB proton channel); Tery_2021 (Resolvase, RNase H-like fold); Tery_2022 (KEGG: ava:Ava_3282 hypothetical protein); Tery_2222 (KEGG: syf:Synpcc7942_0676 hypothetical protein); Tery_2272 (PFAM: ABC transporter related); Tery_2377 (TIGRFAM: efflux transporter, RND family, MFP subunit); Tery_2378 (PFAM: acriflavin resistance protein); Tery_2797 (PFAM: protein of unknown function DUF214); Tery_2878 (Ferrous iron transport protein B); Tery_2879 (FeoA); Tery_3038 (TIGRFAM: cytidyltransferase-related domain); Tery_3105 (KpsF/GutQ family protein); Tery_3228 (KEGG: ana:alr4005 putative lipid-A-disaccharide synthase); Tery_3273 (PFAM: major facilitator superfamily MFS_1); lpxC (UDP-3-O-[3-hydroxymyristoyl] N-acetylglucosamine deacetylase); fabZ (3-hydroxyacyl-[acyl-carrier-protein] dehydratase); lpxA (acyl-[acyl-carrier-protein]--UDP-N- acetylglucosamine O-acyltransferas); lpxB (lipid-A-disaccharide synthase); Tery_3495 (TIGRFAM: rfaE bifunctional protein); Tery_3943 (PFAM: periplasmic binding protein); Tery_4059 (Hypothetical protein); Tery_4418 (PFAM: acriflavin resistance protein); Tery_4448 (PFAM: MotA/TolQ/ExbB proton channel); Tery_4449 (PFAM: Biopolymer transport protein ExbD/TolR); Tery_4466 (PFAM: S-layer-like region Carbohydrate-selective porin OprB); Tery_4480 (PFAM: ABC transporter related); Tery_4505 (PFAM: outer membrane efflux protein); Tery_4653 (PFAM: surface antigen (D15) surface antigen variable numbeR Polypeptid); lpxD (UDP-3-O-[3-hydroxymyristoyl] glucosamine N-acyltransferase); Tery_4965 (KEGG: ava:Ava_2166 hypothetical protein)
Mixed, incl. Lipopolysaccharide biosynthesis, and Carbohydrate-selective porin OprB: rnhB (RNase HII); Tery_0538 (PFAM: permease YjgP/YjgQ); Tery_0610 (PFAM: glycosyl transferase, family 9); Tery_0838 (PFAM: S-layer-like region Carbohydrate-selective porin OprB); Tery_0864 (Hypothetical protein); Tery_1234 (PFAM: S-layer-like region Carbohydrate-selective porin OprB); Tery_1252 (TIGRFAM: Na+/Ca+ antiporter, CaCA family); Tery_1560 (TIGRFAM: TonB family protein); Tery_1868 (PFAM: MotA/TolQ/ExbB proton channel); Tery_2021 (Resolvase, RNase H-like fold); Tery_2022 (KEGG: ava:Ava_3282 hypothetical protein); Tery_2222 (KEGG: syf:Synpcc7942_0676 hypothetical protein); Tery_2272 (PFAM: ABC transporter related); Tery_2878 (Ferrous iron transport protein B); Tery_2879 (FeoA); Tery_3038 (TIGRFAM: cytidyltransferase-related domain); Tery_3105 (KpsF/GutQ family protein); Tery_3228 (KEGG: ana:alr4005 putative lipid-A-disaccharide synthase); lpxC (UDP-3-O-[3-hydroxymyristoyl] N-acetylglucosamine deacetylase); fabZ (3-hydroxyacyl-[acyl-carrier-protein] dehydratase); lpxA (acyl-[acyl-carrier-protein]--UDP-N- acetylglucosamine O-acyltransferas); lpxB (lipid-A-disaccharide synthase); Tery_3495 (TIGRFAM: rfaE bifunctional protein); Tery_3943 (PFAM: periplasmic binding protein); Tery_4448 (PFAM: MotA/TolQ/ExbB proton channel); Tery_4449 (PFAM: Biopolymer transport protein ExbD/TolR); Tery_4466 (PFAM: S-layer-like region Carbohydrate-selective porin OprB); Tery_4653 (PFAM: surface antigen (D15) surface antigen variable numbeR Polypeptid); lpxD (UDP-3-O-[3-hydroxymyristoyl] glucosamine N-acyltransferase); Tery_4965 (KEGG: ava:Ava_2166 hypothetical protein)
Mixed, incl. Lipopolysaccharide biosynthesis, and Carbohydrate-selective porin OprB: rnhB (RNase HII); Tery_0538 (PFAM: permease YjgP/YjgQ); Tery_0610 (PFAM: glycosyl transferase, family 9); Tery_0838 (PFAM: S-layer-like region Carbohydrate-selective porin OprB); Tery_0864 (Hypothetical protein); Tery_1234 (PFAM: S-layer-like region Carbohydrate-selective porin OprB); Tery_1252 (TIGRFAM: Na+/Ca+ antiporter, CaCA family); Tery_2021 (Resolvase, RNase H-like fold); Tery_2022 (KEGG: ava:Ava_3282 hypothetical protein); Tery_2222 (KEGG: syf:Synpcc7942_0676 hypothetical protein); Tery_2272 (PFAM: ABC transporter related); Tery_3038 (TIGRFAM: cytidyltransferase-related domain); Tery_3105 (KpsF/GutQ family protein); Tery_3228 (KEGG: ana:alr4005 putative lipid-A-disaccharide synthase); lpxC (UDP-3-O-[3-hydroxymyristoyl] N-acetylglucosamine deacetylase); fabZ (3-hydroxyacyl-[acyl-carrier-protein] dehydratase); lpxA (acyl-[acyl-carrier-protein]--UDP-N- acetylglucosamine O-acyltransferas); lpxB (lipid-A-disaccharide synthase); Tery_3495 (TIGRFAM: rfaE bifunctional protein); Tery_4466 (PFAM: S-layer-like region Carbohydrate-selective porin OprB); Tery_4653 (PFAM: surface antigen (D15) surface antigen variable numbeR Polypeptid); lpxD (UDP-3-O-[3-hydroxymyristoyl] glucosamine N-acyltransferase); Tery_4965 (KEGG: ava:Ava_2166 hypothetical protein)
Mixed, incl. Lipid A metabolic process, and Carbohydrate-selective porin OprB: rnhB (RNase HII); Tery_0538 (PFAM: permease YjgP/YjgQ); Tery_0838 (PFAM: S-layer-like region Carbohydrate-selective porin OprB); Tery_1234 (PFAM: S-layer-like region Carbohydrate-selective porin OprB); Tery_2021 (Resolvase, RNase H-like fold); Tery_2022 (KEGG: ava:Ava_3282 hypothetical protein); Tery_2222 (KEGG: syf:Synpcc7942_0676 hypothetical protein); Tery_2272 (PFAM: ABC transporter related); Tery_3228 (KEGG: ana:alr4005 putative lipid-A-disaccharide synthase); lpxC (UDP-3-O-[3-hydroxymyristoyl] N-acetylglucosamine deacetylase); fabZ (3-hydroxyacyl-[acyl-carrier-protein] dehydratase); lpxA (acyl-[acyl-carrier-protein]--UDP-N- acetylglucosamine O-acyltransferas); lpxB (lipid-A-disaccharide synthase); Tery_4466 (PFAM: S-layer-like region Carbohydrate-selective porin OprB); lpxD (UDP-3-O-[3-hydroxymyristoyl] glucosamine N-acyltransferase); Tery_4965 (KEGG: ava:Ava_2166 hypothetical protein)
Mixed, incl. YqgF/RNase H-like domain, and Carbohydrate-selective porin OprB superfamily: Tery_0538 (PFAM: permease YjgP/YjgQ); Tery_2021 (Resolvase, RNase H-like fold); Tery_2022 (KEGG: ava:Ava_3282 hypothetical protein); Tery_2272 (PFAM: ABC transporter related); Tery_4466 (PFAM: S-layer-like region Carbohydrate-selective porin OprB)
Lipid A biosynthesis, and lipid-A-disaccharide synthase activity: rnhB (RNase HII); Tery_3228 (KEGG: ana:alr4005 putative lipid-A-disaccharide synthase); lpxC (UDP-3-O-[3-hydroxymyristoyl] N-acetylglucosamine deacetylase); fabZ (3-hydroxyacyl-[acyl-carrier-protein] dehydratase); lpxA (acyl-[acyl-carrier-protein]--UDP-N- acetylglucosamine O-acyltransferas); lpxB (lipid-A-disaccharide synthase); lpxD (UDP-3-O-[3-hydroxymyristoyl] glucosamine N-acyltransferase)
Lipopolysaccharide biosynthesis, and Phosphomethylpyrimidine kinase: Tery_0610 (PFAM: glycosyl transferase, family 9); Tery_1252 (TIGRFAM: Na+/Ca+ antiporter, CaCA family); Tery_3038 (TIGRFAM: cytidyltransferase-related domain); Tery_3105 (KpsF/GutQ family protein); Tery_3495 (TIGRFAM: rfaE bifunctional protein)
MotA/TolQ/ExbB proton channel, and Molecular transducer activity: Tery_1560 (TIGRFAM: TonB family protein); Tery_1868 (PFAM: MotA/TolQ/ExbB proton channel); Tery_3943 (PFAM: periplasmic binding protein); Tery_4448 (PFAM: MotA/TolQ/ExbB proton channel); Tery_4449 (PFAM: Biopolymer transport protein ExbD/TolR)
Acriflavin resistance protein, and HlyD family secretion protein: Tery_0880 (TIGRFAM: transporter, hydrophobe/amphiphile efflux-1 (HAE1) family); Tery_1441 (TIGRFAM: efflux transporter, RND family, MFP subunit); Tery_1593 (TIGRFAM: efflux transporter, RND family, MFP subunit); Tery_1594 (PFAM: acriflavin resistance protein); Tery_2377 (TIGRFAM: efflux transporter, RND family, MFP subunit); Tery_2378 (PFAM: acriflavin resistance protein); Tery_2797 (PFAM: protein of unknown function DUF214); Tery_4059 (Hypothetical protein); Tery_4418 (PFAM: acriflavin resistance protein); Tery_4480 (PFAM: ABC transporter related); Tery_4505 (PFAM: outer membrane efflux protein)
RND efflux pump, membrane fusion protein, and Response to antibiotic: Tery_2377 (TIGRFAM: efflux transporter, RND family, MFP subunit); Tery_2797 (PFAM: protein of unknown function DUF214); Tery_4059 (Hypothetical protein); Tery_4480 (PFAM: ABC transporter related); Tery_4505 (PFAM: outer membrane efflux protein)
Mixed, incl. Mtb iron assimilation by chelation, and ABC-2 family transporter protein: Tery_0361 (Hypothetical protein); Tery_0828 (PFAM: ABC transporter, transmembrane region ABC transporter related); Tery_0829 (KEGG: ana:all1292 hypothetical protein); Tery_1054 (PFAM: S-layer-like region); Tery_1079 (PFAM: ABC-2 type transporter); Tery_2102 (PFAM: CBS domain containing protein protein of unknown function DUF21 ); Tery_2306 (PFAM: ABC transporter, transmembrane region ABC transporter related); Tery_2411 (PFAM: ABC transporter related); Tery_2412 (PFAM: ABC-2 type transporter); Tery_2500 (Hypothetical protein); Tery_2582 (PFAM: protein of unknown function DUF1565); Tery_2806 (KEGG: ana:alr1622 hypothetical protein); Tery_2807 (KEGG: ana:alr1621 hypothetical protein); Tery_3454 (PFAM: CBS domain containing protein protein of unknown function DUF21); Tery_4160 (KEGG: ana:alr2372 putative ABC-2 type transport system ATP-binding pro); Tery_4399 (PFAM: ABC transporter related); Tery_4402 (PFAM: ABC transporter, transmembrane region ABC transporter related); Tery_4431 (FHA domain containing protein); Tery_4688 (KEGG: syn:sll1107 hypothetical protein); Tery_4790 (PFAM: ABC transporter, transmembrane region ABC transporter related)
Mixed, incl. ABC-2 family transporter protein, and Parallel beta-helix repeat: Tery_1054 (PFAM: S-layer-like region); Tery_1079 (PFAM: ABC-2 type transporter); Tery_2411 (PFAM: ABC transporter related); Tery_2412 (PFAM: ABC-2 type transporter); Tery_2500 (Hypothetical protein); Tery_2582 (PFAM: protein of unknown function DUF1565); Tery_2806 (KEGG: ana:alr1622 hypothetical protein); Tery_2807 (KEGG: ana:alr1621 hypothetical protein); Tery_4160 (KEGG: ana:alr2372 putative ABC-2 type transport system ATP-binding pro); Tery_4399 (PFAM: ABC transporter related); Tery_4431 (FHA domain containing protein); Tery_4688 (KEGG: syn:sll1107 hypothetical protein)
Mixed, incl. Parallel beta-helix repeat, and ABC-2 family transporter protein: Tery_1054 (PFAM: S-layer-like region); Tery_2411 (PFAM: ABC transporter related); Tery_2412 (PFAM: ABC-2 type transporter); Tery_2500 (Hypothetical protein); Tery_2582 (PFAM: protein of unknown function DUF1565); Tery_2806 (KEGG: ana:alr1622 hypothetical protein); Tery_2807 (KEGG: ana:alr1621 hypothetical protein)
ABC-2 type transporter, and Organic cation transport: Tery_1079 (PFAM: ABC-2 type transporter); Tery_4160 (KEGG: ana:alr2372 putative ABC-2 type transport system ATP-binding pro); Tery_4399 (PFAM: ABC transporter related); Tery_4431 (FHA domain containing protein); Tery_4688 (KEGG: syn:sll1107 hypothetical protein)
CNNM, transmembrane domain, and Mtb iron assimilation by chelation: Tery_0361 (Hypothetical protein); Tery_2102 (PFAM: CBS domain containing protein protein of unknown function DUF21 ); Tery_2306 (PFAM: ABC transporter, transmembrane region ABC transporter related); Tery_3454 (PFAM: CBS domain containing protein protein of unknown function DUF21); Tery_4402 (PFAM: ABC transporter, transmembrane region ABC transporter related); Tery_4790 (PFAM: ABC transporter, transmembrane region ABC transporter related)
Mixed, incl. Oxidoreductase activity, acting on a sulfur group of donors, and Cellular response to chemical stimulus: Tery_0162 (Redoxin); Tery_0235 (PFAM: alkyl hydroperoxide reductase/ Thiol specific antioxidant/ Mal a); Tery_0246 (PFAM: protein of unknown function DUF924); Tery_0356 (Glutaredoxin); msrA (Peptide methionine sulfoxide reductase); Tery_0677 (TIGRFAM: glutaredoxin-like protein); Tery_0678 (PFAM: BolA-like protein); Tery_0945 (PFAM: Thioredoxin domain); Tery_1196 (KEGG: ava:Ava_0272 hypothetical protein); Tery_1201 (PFAM: glycosyl transferase, family 2); selO (Protein of unknown function UPF0061); Tery_1504 (PFAM: Thioredoxin domain); Tery_1699 (Thioredoxin-disulfide reductase); Tery_1759 (Catalase); Tery_1760 (Catalase/peroxidase HPI); Tery_1761 (Catalase/peroxidase HPI); Tery_1824 (PFAM: protein of unknown function DUF1499); Tery_1988 (PFAM: Radical SAM); Tery_1989 (KEGG: ava:Ava_3158 hypothetical protein); Tery_1990 (Hypothetical protein); Tery_1991 (PFAM: Methyltransferase type 11 Methyltransferase type 12); Tery_1993 (KEGG: ana:alr2207 hypothetical protein); Tery_2011 (PFAM: Thioredoxin domain); Tery_2440 (PFAM: glutathione S-transferase-like); Tery_2838 (Carboxylesterase); Tery_2840 (PFAM: Alcohol dehydrogenase, zinc-binding Alcohol dehydrogenase GroES-); Tery_2864 (PFAM: glutaredoxin 2 Thioredoxin domain); Tery_2965 (Fructosamine kinase); Tery_3275 (TIGRFAM: arsenical-resistance protein); Tery_3311 (TIGRFAM: thioredoxin); Tery_3312 (TIGRFAM: thioredoxin); Tery_3348 (PFAM: FAD-dependent pyridine nucleotide-disulphide oxidoreductase gluc); Tery_3437 (TIGRFAM: thioredoxin); Tery_3491 (Lactoylglutathione lyase); Tery_3516 (PFAM: protein of unknown function DUF156); gloB (Hydroxyacylglutathione hydrolase); Tery_3848 (SMART: Low molecular weight phosphotyrosine protein phosphatase); Tery_4026 (PFAM: low molecular weight phosphotyrosine protein phosphatase); msrB (methionine-R-sulfoxide reductase); Tery_4078 (Glutaredoxin 3); Tery_4079 (Hypothetical protein); gshB (KEGG: ana:all3859 glutathione synthetase); Tery_4207 (Glutaredoxin 3); Tery_4284 (SMART: Rhodanese-like); Tery_4386 (KEGG: bfr:BF3957 hypothetical protein); Tery_4569 (PFAM: protein of unknown function DUF482); Tery_4747 (NADPH-glutathione reductase); Tery_4757 (PFAM: protein of unknown function DUF938); Tery_4785 (Selenophosphate synthase); Tery_5038 (1-Cys peroxiredoxin)
